Regulon: LOC104827588 targets
Species: Tarenaya hassleriana
Database: PlantRegMap
Product: ethylene-responsive transcription factor 13
Method: promoter motif matches that lie in conserved elements or pass the FunTFBS conservation filter

Targets with a functional binding site (FunTFBS) (233):
LOC104798512, LOC104798555, LOC104798582, LOC104798952, LOC104799162, LOC104799367, LOC104800020, LOC104800122, LOC104800330, LOC104800526, LOC104800742, LOC104800798, LOC104800928, LOC104800929, LOC104801019, LOC104801020, LOC104801284, LOC104801290, LOC104801423, LOC104801545, LOC104801647, LOC104801664, LOC104801718, LOC104801723, LOC104801800,
LOC104801936, LOC104801983, LOC104802115, LOC104802138, LOC104802252, LOC104802376, LOC104802393, LOC104802481, LOC104802639, LOC104802698, LOC104802806, LOC104802959, LOC104803077, LOC104803140, LOC104803376, LOC104803550, LOC104803553, LOC104803883, LOC104803910, LOC104804096, LOC104804098, LOC104804280, LOC104804281, LOC104804455, LOC104804531,
LOC104804713, LOC104804771, LOC104804805, LOC104804806, LOC104804811, LOC104804908, LOC104805058, LOC104805088, LOC104805158, LOC104805159, LOC104805240, LOC104805293, LOC104805341, LOC104805364, LOC104805368, LOC104805660, LOC104805892, LOC104805917, LOC104805943, LOC104805984, LOC104806422, LOC104806766, LOC104807175, LOC104807337, LOC104807341,
LOC104807342, LOC104807349, LOC104807365, LOC104807489, LOC104807971, LOC104808063, LOC104808134, LOC104808192, LOC104808560, LOC104808679, LOC104808728, LOC104808732, LOC104808888, LOC104809139, LOC104809271, LOC104809352, LOC104809571, LOC104809581, LOC104809762, LOC104809952, LOC104809956, LOC104809970, LOC104809973, LOC104810078, LOC104810080,
LOC104810134, LOC104810317, LOC104810571, LOC104810619, LOC104811074, LOC104811284, LOC104811378, LOC104811620, LOC104811646, LOC104811925, LOC104812070, LOC104812213, LOC104812269, LOC104812351, LOC104812440, LOC104812471, LOC104812472, LOC104812709, LOC104813238, LOC104813392, LOC104813525, LOC104813735, LOC104813790, LOC104813896, LOC104814128,
LOC104814295, LOC104814350, LOC104814352, LOC104814450, LOC104814532, LOC104814699, LOC104814704, LOC104814902, LOC104815084, LOC104815410, LOC104815437, LOC104815832, LOC104816018, LOC104816054, LOC104816202, LOC104816218, LOC104816428, LOC104817282, LOC104817444, LOC104817462, LOC104817517, LOC104817589, LOC104817606, LOC104817614, LOC104817652,
LOC104817933, LOC104818059, LOC104818243, LOC104818311, LOC104818315, LOC104818446, LOC104818460, LOC104818505, LOC104818531, LOC104818610, LOC104818678, LOC104818730, LOC104818926, LOC104819024, LOC104819048, LOC104819237, LOC104819257, LOC104819322, LOC104819757, LOC104819766, LOC104819964, LOC104820153, LOC104820190, LOC104820291, LOC104820361,
LOC104820363, LOC104820651, LOC104820719, LOC104820752, LOC104821152, LOC104821232, LOC104821245, LOC104821312, LOC104821607, LOC104821615, LOC104821822, LOC104821933, LOC104821987, LOC104822041, LOC104822071, LOC104822120, LOC104822130, LOC104822240, LOC104822501, LOC104822515, LOC104822698, LOC104822893, LOC104822915, LOC104822973, LOC104823022,
LOC104823112, LOC104823194, LOC104823287, LOC104823554, LOC104823893, LOC104824051, LOC104824096, LOC104824425, LOC104824499, LOC104824523, LOC104824608, LOC104824669, LOC104824672, LOC104824888, LOC104824894, LOC104825298, LOC104825307, LOC104825308, LOC104825333, LOC104825579, LOC104825901, LOC104826151, LOC104826314, LOC104826408, LOC104827012,
LOC104827050, LOC104827262, LOC104827401, LOC104827422, LOC104827476, TRNAK-CUU, TRNAS-UGA, TRNAV-AAC

Targets with a motif in a conserved element (664):
LOC104798369, LOC104798416, LOC104798467, LOC104798483, LOC104798522, LOC104798540, LOC104798553, LOC104798558, LOC104798563, LOC104798572, LOC104798593, LOC104798618, LOC104798675, LOC104798677, LOC104798741, LOC104798803, LOC104798945, LOC104798953, LOC104798960, LOC104798974, LOC104799035, LOC104799207, LOC104799229, LOC104799313, LOC104799322,
LOC104799424, LOC104799532, LOC104799578, LOC104799698, LOC104799782, LOC104799787, LOC104799814, LOC104799847, LOC104799848, LOC104799870, LOC104799932, LOC104799999, LOC104800065, LOC104800097, LOC104800098, LOC104800128, LOC104800185, LOC104800213, LOC104800230, LOC104800364, LOC104800370, LOC104800422, LOC104800441, LOC104800558, LOC104800580,
LOC104800585, LOC104800677, LOC104800843, LOC104800866, LOC104800868, LOC104800910, LOC104800913, LOC104800914, LOC104800966, LOC104800979, LOC104801112, LOC104801159, LOC104801178, LOC104801209, LOC104801210, LOC104801212, LOC104801227, LOC104801229, LOC104801288, LOC104801339, LOC104801458, LOC104801534, LOC104801547, LOC104801571, LOC104801587,
LOC104801680, LOC104801689, LOC104801696, LOC104801766, LOC104801850, LOC104801884, LOC104801895, LOC104801952, LOC104801954, LOC104802066, LOC104802071, LOC104802077, LOC104802102, LOC104802153, LOC104802166, LOC104802167, LOC104802176, LOC104802181, LOC104802233, LOC104802254, LOC104802261, LOC104802269, LOC104802271, LOC104802348, LOC104802482,
LOC104802529, LOC104802534, LOC104802579, LOC104802600, LOC104802756, LOC104802789, LOC104802823, LOC104802827, LOC104802831, LOC104802873, LOC104802927, LOC104802966, LOC104803044, LOC104803061, LOC104803072, LOC104803214, LOC104803223, LOC104803234, LOC104803235, LOC104803280, LOC104803317, LOC104803504, LOC104803514, LOC104803571, LOC104803607,
LOC104803669, LOC104803678, LOC104803695, LOC104803822, LOC104803929, LOC104803975, LOC104804128, LOC104804211, LOC104804218, LOC104804319, LOC104804379, LOC104804380, LOC104804457, LOC104804538, LOC104804544, LOC104804545, LOC104804582, LOC104804585, LOC104804635, LOC104804636, LOC104804749, LOC104804764, LOC104804817, LOC104804821, LOC104805080,
LOC104805162, LOC104805275, LOC104805276, LOC104805277, LOC104805327, LOC104805555, LOC104805633, LOC104805710, LOC104805711, LOC104805742, LOC104805815, LOC104805953, LOC104805974, LOC104806189, LOC104806204, LOC104806236, LOC104806237, LOC104806292, LOC104806296, LOC104806340, LOC104806351, LOC104806355, LOC104806358, LOC104806482, LOC104806697,
LOC104806727, LOC104806805, LOC104806806, LOC104806829, LOC104806852, LOC104806877, LOC104806990, LOC104806999, LOC104807022, LOC104807029, LOC104807133, LOC104807261, LOC104807309, LOC104807386, LOC104807403, LOC104807416, LOC104807433, LOC104807451, LOC104807459, LOC104807553, LOC104807568, LOC104807588, LOC104807590, LOC104807599, LOC104807623,
LOC104807680, LOC104807705, LOC104807789, LOC104807807, LOC104807835, LOC104807851, LOC104807872, LOC104807880, LOC104807881, LOC104807882, LOC104807940, LOC104807944, LOC104807962, LOC104808139, LOC104808204, LOC104808227, LOC104808234, LOC104808354, LOC104808357, LOC104808428, LOC104808607, LOC104808716, LOC104808722, LOC104808724, LOC104808742,
LOC104808752, LOC104808754, LOC104808802, LOC104808815, LOC104808827, LOC104809004, LOC104809056, LOC104809061, LOC104809169, LOC104809176, LOC104809288, LOC104809304, LOC104809305, LOC104809326, LOC104809518, LOC104809573, LOC104809641, LOC104809661, LOC104809669, LOC104809679, LOC104809705, LOC104809755, LOC104809780, LOC104809791, LOC104809845,
LOC104809940, LOC104809962, LOC104809977, LOC104810068, LOC104810083, LOC104810187, LOC104810271, LOC104810284, LOC104810329, LOC104810347, LOC104810365, LOC104810388, LOC104810436, LOC104810462, LOC104810464, LOC104810508, LOC104810527, LOC104810535, LOC104810542, LOC104810572, LOC104810742, LOC104810820, LOC104810925, LOC104810926, LOC104811063,
LOC104811064, LOC104811093, LOC104811181, LOC104811221, LOC104811287, LOC104811311, LOC104811383, LOC104811423, LOC104811481, LOC104811618, LOC104811627, LOC104811644, LOC104811676, LOC104811694, LOC104811708, LOC104811759, LOC104811787, LOC104811792, LOC104811804, LOC104811866, LOC104811875, LOC104812006, LOC104812023, LOC104812059, LOC104812094,
LOC104812100, LOC104812113, LOC104812129, LOC104812141, LOC104812144, LOC104812225, LOC104812397, LOC104812399, LOC104812454, LOC104812475, LOC104812489, LOC104812616, LOC104812640, LOC104812644, LOC104812693, LOC104812710, LOC104812737, LOC104812740, LOC104812752, LOC104812753, LOC104812798, LOC104812807, LOC104812814, LOC104812842, LOC104812845,
LOC104812889, LOC104812911, LOC104812919, LOC104812954, LOC104812964, LOC104812999, LOC104813017, LOC104813029, LOC104813141, LOC104813144, LOC104813156, LOC104813174, LOC104813257, LOC104813321, LOC104813352, LOC104813357, LOC104813385, LOC104813426, LOC104813448, LOC104813503, LOC104813534, LOC104813550, LOC104813619, LOC104813620, LOC104813681,
LOC104813701, LOC104813784, LOC104813851, LOC104813981, LOC104813998, LOC104814090, LOC104814098, LOC104814138, LOC104814204, LOC104814247, LOC104814268, LOC104814374, LOC104814398, LOC104814420, LOC104814449, LOC104814472, LOC104814518, LOC104814785, LOC104814830, LOC104814947, LOC104814980, LOC104815073, LOC104815114, LOC104815126, LOC104815257,
LOC104815354, LOC104815384, LOC104815457, LOC104815484, LOC104815486, LOC104815513, LOC104815574, LOC104815696, LOC104815752, LOC104815785, LOC104815863, LOC104815921, LOC104815997, LOC104816011, LOC104816036, LOC104816038, LOC104816106, LOC104816140, LOC104816151, LOC104816217, LOC104816228, LOC104816315, LOC104816387, LOC104816457, LOC104816495,
LOC104816553, LOC104816587, LOC104816653, LOC104816803, LOC104816839, LOC104816842, LOC104816881, LOC104816993, LOC104817143, LOC104817170, LOC104817180, LOC104817195, LOC104817233, LOC104817239, LOC104817263, LOC104817270, LOC104817316, LOC104817355, LOC104817356, LOC104817422, LOC104817427, LOC104817461, LOC104817472, LOC104817488, LOC104817493,
LOC104817781, LOC104817795, LOC104817844, LOC104817853, LOC104817869, LOC104817981, LOC104817982, LOC104818086, LOC104818108, LOC104818177, LOC104818184, LOC104818220, LOC104818250, LOC104818323, LOC104818354, LOC104818372, LOC104818422, LOC104818445, LOC104818560, LOC104818640, LOC104818662, LOC104818781, LOC104818792, LOC104818837, LOC104818879,
LOC104819064, LOC104819098, LOC104819171, LOC104819253, LOC104819315, LOC104819326, LOC104819377, LOC104819509, LOC104819629, LOC104819665, LOC104819679, LOC104819691, LOC104819712, LOC104819724, LOC104819771, LOC104819804, LOC104819837, LOC104819851, LOC104819852, LOC104819855, LOC104819903, LOC104819917, LOC104819979, LOC104820012, LOC104820013,
LOC104820015, LOC104820134, LOC104820150, LOC104820189, LOC104820325, LOC104820358, LOC104820393, LOC104820396, LOC104820581, LOC104820660, LOC104820702, LOC104820703, LOC104820748, LOC104820775, LOC104820812, LOC104820845, LOC104820847, LOC104820861, LOC104820862, LOC104820911, LOC104820917, LOC104820918, LOC104820926, LOC104820978, LOC104821028,
LOC104821074, LOC104821096, LOC104821160, LOC104821177, LOC104821203, LOC104821263, LOC104821313, LOC104821383, LOC104821397, LOC104821460, LOC104821520, LOC104821522, LOC104821621, LOC104821663, LOC104821693, LOC104821725, LOC104821730, LOC104821906, LOC104821911, LOC104821975, LOC104821986, LOC104821991, LOC104821994, LOC104822005, LOC104822074,
LOC104822078, LOC104822080, LOC104822102, LOC104822270, LOC104822274, LOC104822298, LOC104822346, LOC104822376, LOC104822404, LOC104822456, LOC104822486, LOC104822493, LOC104822536, LOC104822664, LOC104822689, LOC104822725, LOC104822728, LOC104822738, LOC104822781, LOC104822804, LOC104822827, LOC104822843, LOC104822891, LOC104823008, LOC104823029,
LOC104823077, LOC104823080, LOC104823081, LOC104823151, LOC104823176, LOC104823219, LOC104823230, LOC104823242, LOC104823252, LOC104823361, LOC104823406, LOC104823449, LOC104823563, LOC104823598, LOC104823621, LOC104823676, LOC104823796, LOC104823810, LOC104823854, LOC104823944, LOC104823972, LOC104823974, LOC104824234, LOC104824318, LOC104824375,
LOC104824384, LOC104824393, LOC104824401, LOC104824436, LOC104824561, LOC104824697, LOC104824707, LOC104824709, LOC104824738, LOC104824752, LOC104824854, LOC104824869, LOC104824893, LOC104824995, LOC104825016, LOC104825031, LOC104825042, LOC104825078, LOC104825109, LOC104825110, LOC104825158, LOC104825224, LOC104825301, LOC104825303, LOC104825305,
LOC104825325, LOC104825331, LOC104825420, LOC104825510, LOC104825516, LOC104825659, LOC104825672, LOC104825729, LOC104825772, LOC104825773, LOC104825805, LOC104825809, LOC104825909, LOC104825930, LOC104825953, LOC104825961, LOC104825997, LOC104826013, LOC104826037, LOC104826038, LOC104826091, LOC104826106, LOC104826187, LOC104826205, LOC104826213,
LOC104826276, LOC104826309, LOC104826376, LOC104826426, LOC104826475, LOC104826485, LOC104826597, LOC104826729, LOC104826884, LOC104826907, LOC104826923, LOC104826936, LOC104826981, LOC104826986, LOC104827077, LOC104827121, LOC104827123, LOC104827273, LOC104827347, LOC104827383, LOC104827544, LOC104827604, LOC104827618, LOC104827642, LOC104827645,
LOC104827674, LOC104827701, TRNAA-AGC, TRNAD-GUC, TRNAE-CUC, TRNAF-GAA, TRNAG-CCC, TRNAK-UUU, TRNAL-CAA, TRNAM-CAU, TRNAN-GUU, TRNAP-AGG, TRNAS-CGA, TRNAY-GUA
